Monobactam biosynthesis - Paludibacter propionicigenes
KEGG pathway ppn00261
Organism: Paludibacter propionicigenes (Prokaryotes > Bacteria > Bacteroidota > Paludibacter)
Genes are placed on KEGG's reference pathway by orthology. The organism may not use every step.
Class: Metabolism > Biosynthesis of other secondary metabolites

Monobactams are beta-lactam antibiotics containing a monocyclic beta-lactam nucleus, which is structurally different from penicillin and cephalosporin core structures with another fused ring. This diagram shows biosynthesis of nocardicin A, a naturally occurring monobactam, via the pentapeptide formed by condensation of L-4-hydroxyphenylglycine (L-pHPG), L-arginine and L-serine. Other naturally occurring monobactams are also shown but the biosynthetic pathway is not yet fully characterized. Sulfazecin and other 3-aminomonobactamic acid derivatives are derived from serine or threonine, and tabtoxinine-beta-lactam is a phytotoxin. Aztreonam, a synthetic monobactam originally isolated as SQ 26,180 from Chromobacterium violaceum, is the first clinically used monobactam.

Reactions
  L-Aspartate => 4-Phospho-L-aspartate. ATP + L-Aspartate <=> ADP + 4-Phospho-L-aspartate (R00480, EC 2.7.2.4). Catalysed by aspartate kinase: Palpr_0234, Palpr_2973; bifunctional aspartokinase / homoserine dehydrogenase 1: aspartate kinase (Palpr_0165).
  Sulfate => Adenylyl sulfate. ATP + Sulfate <=> Diphosphate + Adenylyl sulfate (R00529, EC 2.7.7.4). Catalysed by sulfate adenylyltransferase subunit 1: Palpr_2547; sulfate adenylyltransferase subunit 2: Palpr_2546.
  Pyruvate + L-Aspartate 4-semialdehyde => (2S,4S)-4-Hydroxy-2,3,4,5-tetrahydrodipicolinate. L-Aspartate 4-semialdehyde + Pyruvate <=> (2S,4S)-4-Hydroxy-2,3,4,5-tetrahydrodipicolinate + H2O (R10147, EC 4.3.3.7). Catalysed by 4-hydroxy-tetrahydrodipicolinate synthase: Palpr_1060.
  (2S,4S)-4-Hydroxy-2,3,4,5-tetrahydrodipicolinate => 2,3,4,5-Tetrahydrodipicolinate. 2,3,4,5-Tetrahydrodipicolinate + NAD+ + H2O <=> (2S,4S)-4-Hydroxy-2,3,4,5-tetrahydrodipicolinate + NADH + H+ (R04198, EC 1.17.1.8). Catalysed by 4-hydroxy-tetrahydrodipicolinate reductase: Palpr_1514, Palpr_0778.
  (2S,4S)-4-Hydroxy-2,3,4,5-tetrahydrodipicolinate => 2,3,4,5-Tetrahydrodipicolinate. 2,3,4,5-Tetrahydrodipicolinate + NADP+ + H2O <=> (2S,4S)-4-Hydroxy-2,3,4,5-tetrahydrodipicolinate + NADPH + H+ (R04199, EC 1.17.1.8). Catalysed by 4-hydroxy-tetrahydrodipicolinate reductase: Palpr_1514, Palpr_0778.

Other genes on the map
  Palpr_2098: aspartate semialdehyde dehydrogenase [K00133; EC 1.2.1.11]
